Crown root development

Organism: Malus domestica
Source: Plant Reactome R-MDO-9030680

Inferred computationally, by protein orthology, from the curated rice pathway; names of forms and residue numbers follow that pathway's proteins.

Part of: Root structure development

Steps (the source gives no order; links and order are inferred where one step's product is used by another):

Step 1: Expression of CRL6
Outputs: Homologues of CRL6
Location: nucleoplasm
Where:
  Homologues of CRL6 = any of LOC103435301, LOC103446012
Leads to: step 2

Step 2: Expression of IAA6
Outputs: Homologues of OsIAA18 - Auxin-responsive Aux/IAA gene family member (LOC_OS05G44810)
Location: nucleoplasm
Activators (+): Homologues of CRL6
Where:
  Homologues of OsIAA18 - Auxin-responsive Aux/IAA gene family member (LOC_OS05G44810) = any of LOC103449872, IAA11

Step 3: Expression of FSM
Outputs: LOC103451174
Location: nucleoplasm

Members (5): IAA11, LOC103435301, LOC103446012, LOC103449872, LOC103451174